Pentose phosphate pathway in Hydrogenovibrio marinus

Class: Carbohydrate degradation. Proteins placed by automatic annotation (unreviewed entries).

Sub-pathway: D-ribose 5-phosphate from D-ribulose 5-phosphate (non-oxidative stage)
Step 1 of 1: ribose-5-phosphate isomerase (EC 5.3.1.6). Genes: rpiA (EI16_10175, A0A067A2M5)
  aldehydo-D-ribose 5-phosphate = D-ribulose 5-phosphate [RHEA:14657]

Sub-pathway: D-ribulose 5-phosphate from D-glucose 6-phosphate (oxidative stage)
Step 1 of 3: glucose-6-phosphate dehydrogenase (NADP(+)) (EC 1.1.1.49); glucose-6-phosphate dehydrogenase [NAD(P)(+)] (EC 1.1.1.363). Genes: zwf (EI16_02275, A0A066ZYI8)
  D-glucose 6-phosphate + NADP(+) = 6-phospho-D-glucono-1,5-lactone + NADPH + H(+) [RHEA:15841]
Step 2 of 3: 6-phosphogluconolactonase (EC 3.1.1.31). Genes: pgl (EI16_02270, A0A066ZSA7)
  6-phospho-D-glucono-1,5-lactone + H2O = 6-phospho-D-gluconate + H(+) [RHEA:12556]
Step 3 of 3: phosphogluconate dehydrogenase (NADP(+)-dependent, decarboxylating) (EC 1.1.1.44). Genes: EI16_02280 (A0A066ZXU4)
  6-phospho-D-gluconate + NADP(+) = D-ribulose 5-phosphate + CO2 + NADPH [RHEA:10116]
